MapMan bin: Photosynthesis > photophosphorylation > photosystem I > assembly and maintenance > assembly factor (PYG7)
Species: Chenopodium quinoa
Database: MapMan bin assignment (MapMan store resource 546)
Identifier: 1.1.4.3.5
Parent bin: Photosynthesis > photophosphorylation > photosystem I > assembly and maintenance

Genes assigned to this bin (2):
- aur62013765-ra
- aur62023390-ra
